Urea cycle in Ruegeria meonggei

Class: Nitrogen metabolism. Proteins placed by automatic annotation (unreviewed entries).

Sub-pathway: L-ornithine and urea from L-arginine
Step 1 of 1: arginase (EC 3.5.3.1). Genes: arcA (RUM8411_01110, A0A1X6YR14)
  L-arginine + H2O = urea + L-ornithine [RHEA:20569]
